putrescine biosynthesis II

Organism: Eutrema salsugineum
Source: EsalsugineumCyc enzyme list, placed on PMN pathways by enzyme name (computationally predicted pathway/genome database)

Steps:
1. L-arginine + H+ => agmatine + CO2 (EC 4.1.1.19; ARGDECARBOX-RXN; location: periplasm (sensu Gram-negative Bacteria), cytosol)
   enzyme: arginine decarboxylase, biosynthetic, encoded by THHALV10024529M.G, THHALV10022578M.G
2. H2O + agmatine => ammonium + N-carbamoylputrescine (EC 3.5.3.12; AGMATINE-DEIMINASE-RXN)
   enzyme: agmatine deaminase, encoded by THHALV10013807M.G
3. 2 H+ + N-carbamoylputrescine + H2O => putrescine + CO2 + ammonium (EC 3.5.1.53; N-CARBAMOYLPUTRESCINE-AMIDASE-RXN)
   enzyme: N-carbamoylputrescine amidohydrolase, encoded by THHALV10017003M.G

Genes (4): THHALV10024529M.G, THHALV10022578M.G, THHALV10013807M.G, THHALV10017003M.G

Identifier: PWY-43
Pathway class: Putrescine Biosynthesis
Part of: superpathway of polyamine biosynthesis II
Linked pathways: putrescine -> spermidine biosynthesis I
Evidence in the reference record: computational

Summary (from the reference record of this pathway):
General Information: The polyamines (the most common of which are putrescine, spermidine and spermine) are a group of positively charged organic polycations that are involved in many biological processes, including binding to nucleic acids, stabilizing membranes, and stimulating several enzymes. In plants, polyamines have been involved in senescence and morphogenesis [PMID 11537482]. Their specific molecular functions in vivo are however not yet fully understood. putrescine and spermidine are found in all life forms, and spermine is found mostly in eukaryotes. putrescine is formed from L-arginine by arginine decarboxylase (ADC) (this pathway or, putatively, via putrescine biosynthesis I). [Note: putrescine can also be formed directly from L-ornithine by ornithine decarboxylase (ODC; EC 4.1.1.7). However, it has been shown in the literature that Arabidopsis thaliana most likely lacks enzymes catalyzing reaction EC 4.1.1.17 [PMID 11576438] (but is present in other plant species).] There are two flavors of the ADC pathway. In both cases L-arginine is first converted to agmatine by a biosynthetic arginine decarboxylase. However, in enterobacteria and mycobacteria agmatine is converted directly to putrescine by the enzyme agmatinase (this pathway), while in higher plants, Pseudomonas spp., Aeromonas spp., and lactic bacteria, agmatine is first hydrolyzed by agmatine deiminase into N-carbamoylputrescine and ammonia, and putrescine is formed by removal of the ureido group from N-carbamoylputrescine by the enzyme N-carbamoylputrescine amidohydrolase (this pathway).
